Organism: Manacus vitellinus. Proteins placed by automatic annotation (unreviewed entries).

Sub-pathway: AMP from adenine
Step 1 of 1: adenine phosphoribosyltransferase (EC 2.4.2.7). Genes: N305_04791 (A0A093QJ18)
  AMP + diphosphate = 5-phospho-alpha-D-ribose 1-diphosphate + adenine [RHEA:16609]

Sub-pathway: AMP from adenosine
Step 1 of 1: adenosine kinase (EC 2.7.1.20). Genes: N305_02716 (A0A093PX12)
  adenosine + ATP = AMP + ADP + H(+) [RHEA:20824]

Pathway: AMP biosynthesis via salvage pathway (purine metabolism) in Manacus vitellinus.
